Pathway: Sulfur metabolism - Paenibacillus bovis
KEGG pathway pbv00920
Organism: Paenibacillus bovis (Prokaryotes > Bacteria > Bacilli > Paenibacillus)
The steps and any description are KEGG's general ones. This genome's genes are matched to them by orthology.
Class: Metabolism > Energy metabolism

Sulfur is an essential element for life and the metabolism of organic sulfur compounds plays an important role in the global sulfur cycle. Sulfur occurs in various oxidation states ranging from +6 in sulfate to -2 in sulfide (H2S). Sulfate reduction can occur in both an energy consuming assimilatory pathway and an energy producing dissimilatory pathway. The assimilatory pathway, which is found in a wide range of organisms, produces reduced sulfur compounds for the biosynthesis of S-containing amino acids and does not lead to direct excretion of sulfide. In the dissimilatory pathway, which is restricted to obligatory anaerobic bacterial and archaeal lineages, sulfate (or sulfur) is the terminal electron acceptor of the respiratory chain producing large quantities of inorganic sulfide. Both pathways start from the activation of sulfate by reaction with ATP to form adenylyl sulfate (APS). In the assimilatory pathway APS is converted to 3'-phosphoadenylyl sulfate (PAPS) and then reduced to sulfite, and sulfite is further reduced to sulfide by the assimilatory sulfite reductase. In the dissimilatory pathway APS is directly reduced to sulfite, and sulfite is further reduced to sulfide by the dissimilatory sulfite reductase. The capacity for oxidation of sulfur is quite widespread among bacteria and archaea, comprising phototrophs and chemolithoautotrophs. The SOX (sulfur-oxidation) system is a well-known sulfur oxidation pathway and is found in both photosynthetic and non-photosynthetic sulfur-oxidizing bacteria. Green sulfur bacteria and purple sulfur bacteria carry out anoxygenic photosynthesis with reduced sulfur compounds such as sulfide and elemental sulfur, as well as thiosulfate (in some species with the SOX system), as the electron donor for photoautotrophic growth. In some chemolithoautotrophic sulfur oxidizers (such as Thiobacillus denitrificans), it has been suggested that dissimilatory sulfur reduction enzymes operate in the reverse direction, forming a sulfur oxidation pathway from sulfite to APS and then to sulfate.

## Assimilatory sulfate reduction, sulfate => H2S (module M00176, complete in this genome)
(1) Sulfate <=> Adenylyl sulfate. ATP + Sulfate <=> Diphosphate + Adenylyl sulfate (R00529, EC 2.7.7.4). Catalysed by sulfate adenylyltransferase: AR543_21785.
(2) Adenylyl sulfate => 3'-Phosphoadenylyl sulfate. ATP + Adenylyl sulfate <=> ADP + 3'-Phosphoadenylyl sulfate (R00509, EC 2.7.1.25). Catalysed by adenylylsulfate kinase: AR543_07455.
(3) 3'-Phosphoadenylyl sulfate => Sulfite. Thioredoxin + 3'-Phosphoadenylyl sulfate <=> Thioredoxin disulfide + Sulfite + Adenosine 3',5'-bisphosphate (R02021, EC 1.8.4.8). Catalysed by phosphoadenosine phosphosulfate reductase: AR543_21790.
(4) Sulfite <=> Hydrogen sulfide. Hydrogen sulfide + 3 NADP+ + 3 H2O <=> Sulfite + 3 NADPH + 3 H+ (R00858, EC 1.8.1.2). Catalysed by sulfite reductase (NADPH) flavoprotein alpha-component: AR543_13695; sulfite reductase (NADPH) hemoprotein beta-component: AR543_13700.

## Cysteine biosynthesis, serine => cysteine (module M00021, complete in this genome)
(1) L-Serine => O-Acetyl-L-serine. L-Serine + Acetyl-CoA <=> O-Acetyl-L-serine + CoA (R00586, EC 2.3.1.30). Catalysed by serine O-acetyltransferase: AR543_22055.
(2) O-Acetyl-L-serine + Hydrogen sulfide => L-Cysteine. O-Acetyl-L-serine + Hydrogen sulfide <=> L-Cysteine + Acetate (R00897, EC 2.5.1.47). Catalysed by cysteine synthase: AR543_07760, AR543_03145.

## Further reactions
  Thiosulfate => Tetrathionate. 2 Thiosulfate + Decylubiquinone <=> Tetrathionate + Decylubiquinol (R07177, EC 1.8.5.2). Catalysed by thiosulfate dehydrogenase (quinone) large subunit: AR543_06205, AR543_06490.
  3'-Phosphoadenylyl sulfate => Adenylyl sulfate. 3'-Phosphoadenylyl sulfate + H2O <=> Adenylyl sulfate + Orthophosphate (R00508, EC 3.1.3.7). Catalysed by bifunctional oligoribonuclease and PAP phosphatase NrnA: AR543_11465.
  O-Succinyl-L-homoserine + Hydrogen sulfide => Succinate + L-Homocysteine. O-Succinyl-L-homoserine + Hydrogen sulfide <=> L-Homocysteine + Succinate (R01288, EC 2.5.1.48). Catalysed by cystathionine gamma-synthase: AR543_09350.
  L-Homocysteine => Hydrogen sulfide. L-Homocysteine + H2O <=> Hydrogen sulfide + Ammonia + 2-Oxobutanoate (R01283, EC 4.4.1.2). Catalysed by cystathionine gamma-lyase / homocysteine desulfhydrase: AR543_13270.
  Thiosulfate => Sulfite. Thiosulfate + Cyanide ion <=> Sulfite + Thiocyanate (R01931, EC 2.8.1.1). Catalysed by thiosulfate/3-mercaptopyruvate sulfurtransferase: AR543_18485.
  L-Homoserine => O-Succinyl-L-homoserine. Succinyl-CoA + L-Homoserine <=> CoA + O-Succinyl-L-homoserine (R01777, EC 2.3.1.46). Catalysed by homoserine O-succinyltransferase/O-acetyltransferase: AR543_09345.
  Alkanesulfonate => Sulfite. Alkanesulfonate + Reduced FMN + Oxygen <=> Aldehyde + FMN + Sulfite + H2O (R07210, EC 1.14.14.5). Catalysed by alkanesulfonate monooxygenase: AR543_13410.
  Methanesulfonic acid => Sulfite. Methanesulfonic acid + Reduced FMN + Oxygen <=> FMN + Sulfite + H2O + Formaldehyde (R10206, EC 1.14.14.34, 1.14.14.5). Catalysed by alkanesulfonate monooxygenase: AR543_13410.

## Other genes on the map
  AR543_08655: sulfate ABC transporter substrate-binding protein [K23163]
  AR543_08640: sulfate ABC transporter permease subunit CysT [K02046]
  AR543_08645: sulfate ABC transporter [K02047]
  AR543_08650: ABC transporter [K02045; EC 7.3.2.3]
  AR543_13150: nitrate ABC transporter substrate-binding protein [K15553]
  AR543_13155: ABC transporter permease [K15554]
  ssuB (AR543_13160): aliphatic sulfonate ABC transporter ATP-binding protein [K15555; EC 7.6.2.14]

## Modules complete in this genome
  Cysteine biosynthesis, serine => cysteine (M00021)
  Assimilatory sulfate reduction, sulfate => H2S (M00176)
